Cellular respiration > glycolysis > cytosolic glycolysis
Chlamydomonas reinhardtii, MapMan bin assignment (PLAZA 5.0)

Identifier: 2.1.1
Parent bin: Cellular respiration > glycolysis
Child terms with annotated genes: Cellular respiration > glycolysis > cytosolic glycolysis > glyceraldehyde 3-phosphate dehydrogenase activities (1); Cellular respiration > glycolysis > cytosolic glycolysis > phosphoglycerate mutase (2); Cellular respiration > glycolysis > cytosolic glycolysis > enolase (1); Cellular respiration > glycolysis > cytosolic glycolysis > pyruvate kinase (1)

Cellular respiration > glycolysis > cytosolic glycolysis > glyceraldehyde 3-phosphate dehydrogenase activities (1):
CHLRE_12g556600v5

Cellular respiration > glycolysis > cytosolic glycolysis > phosphoglycerate mutase (2):
CHLRE_14g625150v5 CHLRE_03g182300v5

Cellular respiration > glycolysis > cytosolic glycolysis > enolase (1):
CHLRE_12g513200v5

Cellular respiration > glycolysis > cytosolic glycolysis > pyruvate kinase (1):
- CHLRE_12g533550v5 (uncharacterized protein)
